KRAS
Organism: Homo sapiens

Predicted complexes listed under this subunit:
- KRAS, RIN1 [hu.MAP2]
- KRAS, IGFBP5 [hu.MAP3]
- NRAS, KRAS, RIN1 [hu.MAP3]
- RHOD, KRAS, C1orf198 [hu.MAP3]
- KRAS, PPIAL4G, IGFBP5 [hu.MAP3]
- KRAS, RAP1GDS1, TOP1MT [hu.MAP3]
- RHOD, KRAS, C1orf198, DAAM1 [hu.MAP3]
- RHOD, KRAS, RHOC, C1orf198, DAAM1 [hu.MAP3]